Folate biosynthesis in Paenibacillus terrae (strain HPL-003)
Subsystem of Path2Models BMID000000140306, a genome-scale metabolic model of Paenibacillus terrae (strain HPL-003). It holds 27 reactions and 21 genes.
The model assigns no subsystems; reactions are grouped by the KEGG pathway of their KEGG reaction, so a group may be only a fragment of its pathway. Arrows are two-way because the pipeline did not curate directions.

1. dihydrofolate:NAD+ oxidoreductase (MNXR14999_i), EC 1.5.1.3
   H(+) + NADH(2-) + folate <=> dihydrofolate(2-) + NAD(+)  (intracellular)
   Genes: HPL003_20300
   KEGG R02235

2. 5,6,7,8-tetrahydrofolate:NAD+ oxidoreductase (MNXR14705_i), EC 1.5.1.3
   H(+) + NADH(2-) + dihydrofolate(2-) <=> (6S)-5,6,7,8-tetrahydrofolate + NAD(+)  (intracellular)
   Genes: HPL003_20300
   KEGG R00936

3. 5,6,7,8-tetrahydrofolate:NAD+ oxidoreductase (MNXR14706_i), EC 1.5.1.3
   2 H(+) + 2 NADH(2-) + folate <=> (6S)-5,6,7,8-tetrahydrofolate + 2 NAD(+)  (intracellular)
   Genes: HPL003_20300
   KEGG R00937

4. 5,6,7,8-tetrahydrofolate:NADP+ oxidoreductase (MNXR1561_i), EC 1.5.1.3
   H(+) + dihydrofolate(2-) + NADPH <=> NADP(+) + (6S)-5,6,7,8-tetrahydrofolate  (intracellular)
   Genes: HPL003_20300
   KEGG R00939

5. dihydrofolate:NADP+ oxidoreductase (MNXR2269_i), EC 1.5.1.3
   H(+) + NADPH + folate <=> dihydrofolate(2-) + NADP(+)  (intracellular)
   Genes: HPL003_20300
   KEGG R02236

6. 7,8-dihydropteroate:L-glutamate ligase (ADP-forming) (MNXR32670_i), EC 6.3.2.12, 6.3.2.17
   H(+) + dihydrofolate(2-) + ADP + phosphate <=> ATP + L-glutamate + 7,8-dihydropteroate  (intracellular)
   Genes: HPL003_00125
   KEGG R02237

7. 2-amino-4-hydroxy-6-hydroxymethyl-7,8-dihydropteridine-diphosphate:4-aminobenzoate 2-amino-4-hydroxydihydropteridine-6-methenyltransferase (MNXR55231_i), EC 2.5.1.15
   2-Amino-4-hydroxy-6-hydroxymethyl-7,8-dihydropteridine diphosphate + 4-aminobenzoate <=> diphosphate(3-) + 7,8-dihydropteroate  (intracellular)
   Genes: HPL003_07825
   KEGG R03067

8. 2-amino-4-hydroxy-6-hydroxymethyl-7,8-dihydropteridine:4-aminobenzoate 2-amino-4-hydroxydihydropteridine-6-methenyltransferase (MNXR1587_i), EC 2.5.1.15
   H2O + 7,8-dihydropteroate <=> 4-aminobenzoate + 2-amino-6-(hydroxymethyl)-7,8-dihydropteridin-4-ol  (intracellular)
   Genes: HPL003_07825
   KEGG R03066

9. ATP:2-amino-4-hydroxy-6-hydroxymethyl-7,8-dihydropteridine 6'-pyrophosphotransferase (MNXR55638_i), EC 2.7.6.3
   H(+) + 2-Amino-4-hydroxy-6-hydroxymethyl-7,8-dihydropteridine diphosphate + AMP <=> ATP + 2-amino-6-(hydroxymethyl)-7,8-dihydropteridin-4-ol  (intracellular)
   Genes: HPL003_07835
   KEGG R03503

10. 2-amino-4-hydroxy-6-(D-erythro-1,2,3-trihydroxypropyl)-7,8-dihydropteridine glycolaldehyde-lyase (MNXR1567_i), EC 4.1.2.25
   7,8-dihydroneopterin <=> glycolaldehyde + 2-amino-6-(hydroxymethyl)-7,8-dihydropteridin-4-ol  (intracellular)
   Genes: HPL003_07830
   KEGG R03504

11. 4-amino-4-deoxychorismate pyruvate-lyase (MNXR467_i), EC 4.1.3.38
   H(+) + pyruvate + 4-aminobenzoate <=> 4-amino-4-deoxychorismate(1-)  (intracellular)
   Genes: HPL003_07820
   KEGG R05553

12. chorismate:L-glutamine aminotransferase (MNXR30623_i), EC 2.6.1.85
   chorismate(2-) + L-glutamine zwitterion <=> 4-amino-4-deoxychorismate(1-) + L-glutamate  (intracellular)
   Genes: HPL003_07810
   KEGG R01716

13. Tetrahydrofolyl-[Glu](n):L-glutamate gamma-ligase (ADP-forming) (MNXR36005_i), EC 6.3.2.17
   Tetrahydrofolyl-[Glu](n) + ATP + L-glutamate <=> Tetrahydrofolyl-[Glu](n) + ADP + phosphate  (intracellular)
   Genes: HPL003_00125
   KEGG R04241

14. Tetrahydrofolate:L-glutamate gamma-ligase (ADP-forming) (MNXR55940_i), EC 6.3.2.17
   ATP + (6S)-5,6,7,8-tetrahydrofolate + L-glutamate <=> a tetrahydrofolate-glutamate + ADP + phosphate  (intracellular)
   Genes: HPL003_00125
   KEGG R00942

15. GTP 8,9-lyase (cyclic pyranopterin monophosphate-forming) (MNXR61132_i), EC 4.1.99.18
   H2O + GTP <=> diphosphate(3-) + cyclic pyranopterin monophosphate hydrate  (intracellular)
   Genes: HPL003_14200 or HPL003_25985 or HPL003_26545
   KEGG R09394

16. R09395 (MNXR61133_i)
   cyclic pyranopterin monophosphate hydrate + 2 a sulfur acceptor <=> Molybdopterin  (intracellular)
   Genes: HPL003_25970 or HPL003_25975 or HPL003_26550 or HPL003_26555
   KEGG R09395

17. 5,6,7,8-tetrahydrofolate:NADP+ oxidoreductase (MNXR14707_i), EC 1.5.1.3
   2 H(+) + 2 NADPH + folate <=> 2 NADP(+) + (6S)-5,6,7,8-tetrahydrofolate  (intracellular)
   Genes: HPL003_20300
   KEGG R00940

18. 7-aminomethyl-7-carbaguanine:NADP+ oxidoreductase (MNXR8748_i), EC 1.7.1.13
   3 H(+) + 7-cyano-7-deazaguanine + 2 NADPH <=> 7-ammoniomethyl-7-deazaguanine + 2 NADP(+)  (intracellular)
   Genes: HPL003_13605
   KEGG R07605

19. GTP 8,9-hydrolase (MNXR59148_i), EC 3.5.4.16
   H(+) + H2O + GTP <=> Formamidopyrimidine nucleoside triphosphate  (intracellular)
   Genes: HPL003_11455
   KEGG R00428

20. formamidopyrimidine nucleoside triphosphate amidohydrolase (MNXR59764_i), EC 3.5.4.16
   H2O + Formamidopyrimidine nucleoside triphosphate <=> 2 H(+) + formate + triaminopyrimidine triphosphate  (intracellular)
   Genes: HPL003_11455
   KEGG R05046

21. 2,5-Diaminopyrimidine nucleoside triphosphate mutase (MNXR59765_i), EC 3.5.4.16
   H(+) + triaminopyrimidine triphosphate <=> 2,5-Diamino-6-(5'-triphosphoryl-3',4'-trihydroxy-2'-oxopentyl)- amino-4-oxopyrimidine  (intracellular)
   Genes: HPL003_11455
   KEGG R05048

22. 2-Amino-4-hydroxy-6-(erythro-1,2,3-trihydroxypropyl) dihydropteridine triphosphate hydrolase (MNXR59688_i), EC 3.5.4.16
   H(+) + H2O + 7,8-dihydroneopterin 3'-triphosphate(4-) <=> 2,5-Diamino-6-(5'-triphosphoryl-3',4'-trihydroxy-2'-oxopentyl)- amino-4-oxopyrimidine  (intracellular)
   Genes: HPL003_11455
   KEGG R04639

23. 7-carboxy-7-carbaguanine:ammonia ligase (ADP-forming) (MNXR19155_i), EC 6.3.4.20
   H(+) + H2O + 7-cyano-7-deazaguanine + ADP + phosphate <=> NH4(+) + ATP + 7-carboxy-7-deazaguanine  (intracellular)
   Genes: HPL003_13620
   KEGG R09978

24. 6-carboxy-5,6,7,8-tetrahydropterin ammonia-lyase (MNXR61298_i), EC 4.3.99.3
   H(+) + 6-carboxy-5,6,7,8-tetrahydropterin <=> NH4(+) + 7-carboxy-7-deazaguanine  (intracellular)
   Genes: HPL003_13610
   KEGG R10002

25. 2-Amino-4-hydroxy-6-(erythro-1,2,3-trihydroxypropyl) dihydropteridine triphosphate phosphohydrolase (alkaline optimum) (MNXR603_i), EC 3.1.3.1
   3 H2O + 7,8-dihydroneopterin 3'-triphosphate(4-) <=> 2 H(+) + 3 phosphate + 7,8-dihydroneopterin  (intracellular)
   Genes: HPL003_15115 or HPL003_23080
   KEGG R04620

26. 2-amino-4-hydroxy-6-(erythro-1,2,3-trihydroxypropyl) dihydropteridine triphosphate lyase (MNXR4511_i), EC 4.2.3.12
   H(+) + triphosphate(4-) + 6-pyruvoyl-5,6,7,8-tetrahydropterin <=> H(+) + 7,8-dihydroneopterin 3'-triphosphate(4-)  (intracellular)
   Genes: HPL003_13615
   KEGG R04286

27. 7,8-dihydroneopterin 3'-triphosphate acetaldehyde-lyase (6-carboxy-5,6,7,8-tetrahydropterin and triphosphate-forming) (MNXR19140_i), EC 4.1.2.50
   H(+) + H2O + 7,8-dihydroneopterin 3'-triphosphate(4-) <=> 2 H(+) + 6-carboxy-5,6,7,8-tetrahydropterin + triphosphate(4-) + acetaldehyde  (intracellular)
   Genes: HPL003_13615
   KEGG R09959

Genes: HPL003_20300, HPL003_07810, HPL003_07820, HPL003_00125, HPL003_07825, HPL003_07835, HPL003_07830, HPL003_11455, HPL003_15115, HPL003_23080, HPL003_13615, HPL003_14200, HPL003_25985, HPL003_26545, HPL003_25970, HPL003_25975, HPL003_26550, HPL003_26555, HPL003_13610, HPL003_13620, HPL003_13605